# Cybb
Organism: Mus musculus (translated from human by orthology)
Evidence: text mining, prediction, high-throughput screens or automatic expansion of pathway diagrams; not curated as such by hand
Identifier: Q61093
Protein name: NADPH oxidase 2

Text-mined or predicted regulation:
1. Hmga1 (High mobility group protein HMG-I/HMG-Y) induces transcription of Cybb [ExTRI; PMID 1530615, 8422257]
2. Cebpz induces transcription of Cybb [ExTRI; PMID 1885602]
3. Gata3 (Trans-acting T-cell-specific transcription factor GATA-3) induces transcription of Cybb [ExTRI; PMID 9801155]
4. Hif1a (Hypoxia-inducible factor 1-alpha) induces transcription of Cybb [ExTRI; PMID 22399808]
5. Irf2 (Interferon regulatory factor 2) induces transcription of Cybb [ExTRI, GEREDB; PMID 8798551]
6. Jun (Transcription factor Jun) induces transcription of Cybb [ExTRI; PMID 23176293]
7. Nr4a3 (Nuclear receptor subfamily 4 group A member 3) induces transcription of Cybb [ExTRI; PMID 24407906]
8. Rela (Transcription factor p65) induces transcription of Cybb [GEREDB; PMID 16407283]
9. Transcription factors without a cited paper, each regulates transcription of Cybb: Ctcf, E2f1, Ets1, Foxa1, Tal1 [PAZAR, DoRothEA confidence D]; Lyl1 [ARACNe-GTEx, ReMap, DoRothEA confidence C]; Nr4a1, Runx1, Spib, Stat5a [ReMap, DoRothEA confidence D]; Stat1 [PAZAR, ReMap, DoRothEA confidence B]